# Glycolysis / Gluconeogenesis - Acinetobacter tandoii
KEGG pathway atn00010
Organism: Acinetobacter tandoii (Prokaryotes > Bacteria > other Gammaproteobacteria > Acinetobacter)
Projected from a reference pathway through KEGG orthologs, so not all of it need apply to this organism.
Class: Metabolism > Carbohydrate metabolism

Gluconeogenesis, oxaloacetate => fructose-6P (module M00003, complete in this genome):
1) Oxaloacetate => Phosphoenolpyruvate. GTP + Oxaloacetate <=> GDP + Phosphoenolpyruvate + CO2 (R00431, EC 4.1.1.32). Catalysed by phosphoenolpyruvate carboxykinase (GTP): FM020_03360. Alternatively: ITP + Oxaloacetate <=> IDP + Phosphoenolpyruvate + CO2 (R00726, EC 4.1.1.32). Catalysed by phosphoenolpyruvate carboxykinase (GTP): FM020_03360.
2) Phosphoenolpyruvate <=> 2-Phospho-D-glycerate. 2-Phospho-D-glycerate <=> Phosphoenolpyruvate + H2O (R00658, EC 4.2.1.11). Catalysed by enolase 1/2/3: FM020_08880.
3) 2-Phospho-D-glycerate <=> 3-Phospho-D-glycerate (R01518, EC 5.4.2.12). Catalysed by 2,3-bisphosphoglycerate-independent phosphoglycerate mutase: FM020_14895.
4) 3-Phospho-D-glycerate <=> 3-Phospho-D-glyceroyl phosphate. ATP + 3-Phospho-D-glycerate <=> ADP + 3-Phospho-D-glyceroyl phosphate (R01512, EC 2.7.2.3). Catalysed by phosphoglycerate kinase: FM020_07320.
5) 3-Phospho-D-glyceroyl phosphate <=> D-Glyceraldehyde 3-phosphate. D-Glyceraldehyde 3-phosphate + Orthophosphate + NAD+ <=> 3-Phospho-D-glyceroyl phosphate + NADH + H+ (R01061, EC 1.2.1.12). Catalysed by glyceraldehyde 3-phosphate dehydrogenase (phosphorylating): FM020_04775, gap (FM020_05510).
6) D-Glyceraldehyde 3-phosphate <=> Glycerone phosphate (R01015, EC 5.3.1.1). Catalysed by triosephosphate isomerase (TIM): FM020_14415.
7) Glycerone phosphate + D-Glyceraldehyde 3-phosphate <=> D-Fructose 1,6-bisphosphate. D-Fructose 1,6-bisphosphate <=> Glycerone phosphate + D-Glyceraldehyde 3-phosphate (R01068, EC 4.1.2.13). Catalysed by fructose-bisphosphate aldolase, class II: FM020_07330.
8) D-Fructose 1,6-bisphosphate => D-Fructose 6-phosphate. D-Fructose 1,6-bisphosphate + H2O <=> D-Fructose 6-phosphate + Orthophosphate (R00762, EC 3.1.3.11). Catalysed by fructose-1,6-bisphosphatase I: FM020_11025.

Pyruvate oxidation, pyruvate => acetyl-CoA (module M00307, complete in this genome):
1) Pyruvate + Thiamin diphosphate => 2-(alpha-Hydroxyethyl)thiamine diphosphate. Pyruvate + Thiamin diphosphate <=> 2-(alpha-Hydroxyethyl)thiamine diphosphate + CO2 (R00014, EC 1.2.4.1). Catalysed by pyruvate dehydrogenase E1 component: aceE (FM020_16605).
2) 2-(alpha-Hydroxyethyl)thiamine diphosphate + Enzyme N6-(lipoyl)lysine <=> [Dihydrolipoyllysine-residue acetyltransferase] S-acetyldihydrolipoyllysine + Thiamin diphosphate (R03270, EC 1.2.4.1). Catalysed by pyruvate dehydrogenase E1 component: aceE.
3) [Dihydrolipoyllysine-residue acetyltransferase] S-acetyldihydrolipoyllysine <=> Acetyl-CoA + Enzyme N6-(dihydrolipoyl)lysine. Acetyl-CoA + Enzyme N6-(dihydrolipoyl)lysine <=> CoA + [Dihydrolipoyllysine-residue acetyltransferase] S-acetyldihydrolipoyllysine (R02569, EC 2.3.1.12). Catalysed by pyruvate dehydrogenase E2 component (dihydrolipoyllysine-residue acetyltransferase): FM020_05850, FM020_16610.
- Alternative to steps 1-3: Pyruvate => Acetyl-CoA. Pyruvate + CoA + NAD+ <=> Acetyl-CoA + CO2 + NADH + H+ (R00209, EC 1.2.1.104). Catalysed by pyruvate dehydrogenase E1 component: aceE; dihydrolipoyl dehydrogenase: FM020_01435, lpdA (FM020_05855), lpdA (FM020_11650); pyruvate dehydrogenase E2 component (dihydrolipoyllysine-residue acetyltransferase): FM020_05850, FM020_16610.
4) Enzyme N6-(dihydrolipoyl)lysine <=> Enzyme N6-(lipoyl)lysine. Enzyme N6-(dihydrolipoyl)lysine + NAD+ <=> Enzyme N6-(lipoyl)lysine + NADH + H+ (R07618, EC 1.8.1.4). Catalysed by dihydrolipoyl dehydrogenase: FM020_01435, lpdA.

Further reactions:
- alpha-D-Glucose 6-phosphate <=> D-Fructose 6-phosphate (R13199, EC 5.3.1.9). Catalysed by glucose-6-phosphate isomerase: FM020_15545.
- alpha-D-Glucose 6-phosphate <=> beta-D-Glucose 6-phosphate (R02739, EC 5.3.1.9). Catalysed by glucose-6-phosphate isomerase: FM020_15545.
- alpha-D-Glucose 6-phosphate <=> beta-D-Fructose 6-phosphate (R02740, EC 5.3.1.9). Catalysed by glucose-6-phosphate isomerase: FM020_15545.
- Pyruvate <=> Phosphoenolpyruvate. ATP + Pyruvate + H2O <=> AMP + Phosphoenolpyruvate + Orthophosphate (R00199, EC 2.7.9.2). Catalysed by pyruvate, water dikinase: ppsA (FM020_06965).
- Acetate => Acetyl-CoA. ATP + Acetate + CoA <=> AMP + Diphosphate + Acetyl-CoA (R00235, EC 6.2.1.1). Catalysed by acetyl-CoA synthetase: acs (FM020_00005), FM020_00230, FM020_07030.
- Acetaldehyde <=> Acetate. Acetaldehyde + NAD+ + H2O <=> Acetate + NADH + H+ (R00710, EC 1.2.1.3). Catalysed by aldehyde dehydrogenase (NAD+): FM020_10755.
- Acetaldehyde <=> Acetate. Acetaldehyde + NADP+ + H2O <=> Acetate + NADPH + H+ (R00711, EC 1.2.1.-). Catalysed by aldehyde dehydrogenase: FM020_09460.
- Ethanol <=> Acetaldehyde. Ethanol + NADP+ <=> Acetaldehyde + NADPH + H+ (R00746, EC 1.1.1.2). Catalysed by alcohol/geraniol dehydrogenase (NADP+): FM020_16205.
- Ethanol <=> Acetaldehyde. Ethanol + NAD+ <=> Acetaldehyde + NADH + H+ (R00754, EC 1.1.1.1). Catalysed by alcohol dehydrogenase: FM020_07265, FM020_11910; S-(hydroxymethyl)glutathione dehydrogenase / alcohol dehydrogenase: FM020_06235, FM020_06525; alcohol dehydrogenase, propanol-preferring: adhP (FM020_15180); alcohol dehydrogenase: FM020_09445.
- D-Glucose 1-phosphate <=> alpha-D-Glucose 6-phosphate (R00959, EC 5.4.2.2). Catalysed by phosphomannomutase / phosphoglucomutase: FM020_02600.

Modules complete in this genome:
- Gluconeogenesis, oxaloacetate => fructose-6P (M00003)
- Pyruvate oxidation, pyruvate => acetyl-CoA (M00307)
